Organism: Enhygromyxa salina. Proteins placed by automatic annotation (unreviewed entries).

Sub-pathway: S-methyl-5-thio-alpha-D-ribose 1-phosphate from S-methyl-5'-thioadenosine (phosphorylase route)
Step 1 of 1: S-methyl-5'-thioadenosine phosphorylase (EC 2.4.2.28). Genes: mtnP (ENSA5_01460, A0A2S9YLB8)
  S-methyl-5'-thioadenosine + phosphate = 5-(methylsulfanyl)-alpha-D-ribose 1-phosphate + adenine [RHEA:11852]

Sub-pathway: L-methionine from S-methyl-5-thio-alpha-D-ribose 1-phosphate
Step 1 of 6: S-methyl-5-thioribose-1-phosphate isomerase (EC 5.3.1.23). Genes: mtnA (ENSA5_46480, A0A2S9XJ57)
  5-(methylsulfanyl)-alpha-D-ribose 1-phosphate = 5-(methylsulfanyl)-D-ribulose 1-phosphate [RHEA:19989]

Pathway: L-methionine biosynthesis via salvage pathway (amino-acid biosynthesis) in Enhygromyxa salina.
